UMP biosynthesis via de novo pathway in Wickerhamiella sorbophila

Class: Pyrimidine metabolism. Proteins placed by automatic annotation (unreviewed entries).

Sub-pathway: (S)-dihydroorotate from bicarbonate
Step 2 of 3: aspartate carbamoyltransferase (EC 2.1.3.2); carbamoyl-phosphate synthase (glutamine-hydrolyzing) (EC 6.3.5.5); carbamoyl-phosphate synthase (ammonia) (EC 6.3.4.16); glutaminase (EC 3.5.1.2). Genes: B9G98_04134 (A0A2T0FNF0)
  carbamoyl phosphate + L-aspartate = N-carbamoyl-L-aspartate + phosphate + H(+) [RHEA:20013]
  hydrogencarbonate + L-glutamine + 2 ATP + H2O = carbamoyl phosphate + L-glutamate + 2 ADP + phosphate + 2 H(+) [RHEA:18633]
  hydrogencarbonate + NH4(+) + 2 ATP = carbamoyl phosphate + 2 ADP + phosphate + 2 H(+) [RHEA:18029]
  L-glutamine + H2O = L-glutamate + NH4(+) [RHEA:15889]

Sub-pathway: orotate from (S)-dihydroorotate (quinone route)
Step 1 of 1: dihydroorotate dehydrogenase (quinone) (EC 1.3.5.2). Genes: B9G98_04562 (A0A2T0FPM8)
  (S)-dihydroorotate + a quinone = orotate + a quinol [RHEA:30187]

Sub-pathway: UMP from orotate
Step 2 of 2: orotidine-5'-phosphate decarboxylase (EC 4.1.1.23). Genes: B9G98_03497 (A0A2T0FLN1)
  orotidine 5'-phosphate + H(+) = UMP + CO2 [RHEA:11596]

Not placed at a step:
Other members. Genes: B9G98_02601 (A0A2T0FJ06), B9G98_03504 (A0A2T0FLM1)
